DTDP-L-rhamnose biosynthesis in Hoylesella loescheii DSM 19665 = JCM 12249 = ATCC 15930

Class: Carbohydrate biosynthesis. Proteins placed by automatic annotation (unreviewed entries).

Member: dTDP-4-dehydrorhamnose 3,5-epimerase (EC 5.1.3.13). Genes: HMPREF1991_00470 (A0A069QN97)
  dTDP-4-dehydro-6-deoxy-alpha-D-glucose = dTDP-4-dehydro-beta-L-rhamnose [RHEA:16969]
Member: dTDP-4-dehydrorhamnose reductase (EC 1.1.1.133). Genes: HMPREF1991_00362 (A0A069QLL1)
  dTDP-beta-L-rhamnose + NADP(+) = dTDP-4-dehydro-beta-L-rhamnose + NADPH + H(+) [RHEA:21796]
